A KEGG organism pathway
Organism: Miscanthus floridulus (Eukaryotes > Plants > Monocots > Grass family)
Projected from a reference pathway through KEGG orthologs, so not all of it need apply to this organism.

Reactions:
* L-Cysteate => Taurine. L-Cysteate <=> Taurine + CO2 (R01682, EC 4.1.1.15). Catalysed by glutamate decarboxylase: 136477098, 136477134, 136490637, 136490639, 136493066, 136519543, 136519578, 136537580, 136537637, 136540339, 136551965.
* Taurine => 5-L-Glutamyl-taurine. (5-L-Glutamyl)-peptide + Taurine <=> Peptide + 5-L-Glutamyl-taurine (R01687, EC 2.3.2.2). Catalysed by gamma-glutamyltranspeptidase / glutathione hydrolase / leukotriene-C4 hydrolase: 136449587, 136461756, 136493084, 136495846.
* 3-Sulfino-L-alanine => Hypotaurine. 3-Sulfino-L-alanine <=> Hypotaurine + CO2 (R02466, EC 4.1.1.15). Catalysed by glutamate decarboxylase: 136477098, 136477134, 136490637, 136490639, 136493066, 136519543, 136519578, 136537580, 136537637, 136540339, 136551965.
* Hypotaurine => Taurine. Hypotaurine + NADPH + H+ + Oxygen <=> Taurine + NADP+ + H2O (R12959, EC 1.8.1.-). Catalysed by dimethylaniline monooxygenase (N-oxide forming) / hypotaurine monooxygenase: 136480368, 136493136, 136522217, 136531278, 136540534, 136541501, 136545302, 136550090, 136552258, 136552266, 136552267.

Name of this pathway: Taurine and hypotaurine metabolism - Miscanthus floridulus
KEGG pathway mflo00430
Class: Metabolism > Metabolism of other amino acids
